# Cell cycle organisation > organelle division > plastid division > peptidoglycan system

Organism: Setaria italica
Source: MapMan bin assignment (PLAZA 5.0)

Cell cycle organisation > organelle division > plastid division > peptidoglycan system > UDP-N-acetylmuramic acid pentapeptide formation (2):
Seita.9G333200, Seita.2G441600

Cell cycle organisation > organelle division > plastid division > peptidoglycan system > GlcNAc:UDP-N-acetylmuramic acid pentapeptide-PP-undecaprenol formation (2):
- Seita.5G148100
- Seita.5G181500

Identifier: 13.6.1.8
Parent bin: Cell cycle organisation > organelle division > plastid division
Child terms with annotated genes: Cell cycle organisation > organelle division > plastid division > peptidoglycan system > UDP-N-acetylmuramic acid pentapeptide formation (2); Cell cycle organisation > organelle division > plastid division > peptidoglycan system > GlcNAc:UDP-N-acetylmuramic acid pentapeptide-PP-undecaprenol formation (2)
